Organism: Amborella trichopoda
Source: MapMan bin assignment (PLAZA 5.0)

Genes assigned to this bin (1):
- ATR0815G018

MapMan bin: DNA damage response > photoreactivation > 6-4-type photolyase (UVR3)
Identifier: 14.9.1
Parent bin: DNA damage response > photoreactivation
